Sulfur metabolism in Neomonachus schauinslandi

Class: Energy metabolism. Proteins placed by automatic annotation (unreviewed entries).

Member: sulfite oxidase (EC 1.8.3.1). Genes: SUOX (A0A2Y9GUE0)
  sulfite + O2 + H2O = sulfate + H2O2 [RHEA:24600]
